Fructose and mannose metabolism - Candidatus Paraluminiphilus aquimaris
KEGG pathway paqm00051
Organism: Candidatus Paraluminiphilus aquimaris (Prokaryotes > Bacteria > other Gammaproteobacteria > Paraluminiphilus)
Derived from the reference map by orthology, which does not show that the pathway is active here.
Class: Metabolism > Carbohydrate metabolism

## GDP-Man biosynthesis, Fru-6P => GDP-Man (module M01000, complete in this genome)
(1) D-Fructose 6-phosphate <=> D-Mannose 6-phosphate. D-Mannose 6-phosphate <=> D-Fructose 6-phosphate (R00772, EC 5.3.1.8). Catalysed by mannose-1-phosphate guanylyltransferase / mannose-6-phosphate isomerase: E0F26_04940.
(2) D-Mannose 6-phosphate <=> D-Mannose 1-phosphate (R01818, EC 5.4.2.8). Catalysed by phosphomannomutase: E0F26_04950.
(3) D-Mannose 1-phosphate => GDP-mannose. GTP + D-Mannose 1-phosphate <=> Diphosphate + GDP-mannose (R00885, EC 2.7.7.13). Catalysed by mannose-1-phosphate guanylyltransferase / mannose-6-phosphate isomerase: E0F26_04940.

## Further reactions
  D-Fructose => D-Fructose 6-phosphate. ATP + D-Fructose <=> ADP + D-Fructose 6-phosphate (R00760, EC 2.7.1.4). Catalysed by fructokinase: E0F26_05575.
  D-Fructose 6-phosphate => D-Fructose 1,6-bisphosphate. ATP + D-Fructose 6-phosphate <=> ADP + D-Fructose 1,6-bisphosphate (R00756, EC 2.7.1.11). Catalysed by ATP-dependent phosphofructokinase / diphosphate-dependent phosphofructokinase: E0F26_00195.
  D-Fructose 6-phosphate <=> D-Fructose 1,6-bisphosphate. Diphosphate + D-Fructose 6-phosphate <=> Orthophosphate + D-Fructose 1,6-bisphosphate (R00764, EC 2.7.1.90). Catalysed by ATP-dependent phosphofructokinase / diphosphate-dependent phosphofructokinase: E0F26_00195.
  D-Fructose 1,6-bisphosphate <=> D-Glyceraldehyde 3-phosphate. D-Fructose 1,6-bisphosphate <=> Glycerone phosphate + D-Glyceraldehyde 3-phosphate (R01068, EC 4.1.2.13). Catalysed by fructose-bisphosphate aldolase, class II: E0F26_02285.
  D-Glyceraldehyde 3-phosphate <=> Glycerone phosphate (R01015, EC 5.3.1.1). Catalysed by triosephosphate isomerase (TIM): tpiA (E0F26_09970).
  D-Fructose 1-phosphate <=> Glycerone phosphate + D-Glyceraldehyde (R02568, EC 4.1.2.13). Catalysed by fructose-bisphosphate aldolase, class II: E0F26_02285.
  2-(alpha-D-Mannosyl)-3-phosphoglycerate => 2-O-(alpha-D-Mannosyl)-D-glycerate. 2-(alpha-D-Mannosyl)-3-phosphoglycerate + H2O <=> 2-O-(alpha-D-Mannosyl)-D-glycerate + Orthophosphate (R05790, EC 3.1.3.70). Catalysed by mannosyl-3-phosphoglycerate phosphatase: E0F26_11470.

## Modules complete in this genome
  GDP-Man biosynthesis, Fru-6P => GDP-Man (M01000)
